Protoporphyrin-IX biosynthesis in Corynebacterium lactis RW2-5

Class: Porphyrin-containing compound metabolism. Proteins placed by automatic annotation (unreviewed entries).

Sub-pathway: 5-aminolevulinate from L-glutamyl-tRNA(Glu)
Step 1 of 2: glutamyl-tRNA reductase (EC 1.2.1.70). Genes: hemA (CLAC_01420, A0A0K2GYQ4)
  (S)-4-amino-5-oxopentanoate + tRNA(Glu) + NADP(+) = L-glutamyl-tRNA(Glu) + NADPH + H(+) [RHEA:12344]
Step 2 of 2: glutamate-1-semialdehyde 2,1-aminomutase (EC 5.4.3.8). Genes: hemL (CLAC_01455, A0A0K2GYQ9)
  (S)-4-amino-5-oxopentanoate = 5-aminolevulinate [RHEA:14265]

Sub-pathway: coproporphyrinogen-III from 5-aminolevulinate
Step 1 of 4: porphobilinogen synthase (EC 4.2.1.24). Genes: CLAC_01435 (A0A0K2GXU0)
  2 5-aminolevulinate = porphobilinogen + 2 H2O + H(+) [RHEA:24064]
Step 4 of 4: uroporphyrinogen decarboxylase (EC 4.1.1.37). Genes: hemE (CLAC_05745, A0A0K2GZV3)
  uroporphyrinogen III + 4 H(+) = coproporphyrinogen III + 4 CO2 [RHEA:19865]
